A KEGG organism pathway
Organism: Perca flavescens (yellow perch) (Eukaryotes > Animals > Fishes > other Teleostei)
Genes are placed on KEGG's reference pathway by orthology. The organism may not use every step.

Reaction sequence 1:
(1) L-Glutamate => 4-Aminobutanoate. L-Glutamate <=> 4-Aminobutanoate + CO2 (R00261, EC 4.1.1.15). Catalysed by glutamate decarboxylase: gad3 (114564902), gad2 (114549192), gad1 (114563881), 114564971.
(2) 4-Aminobutanoate <=> Succinate semialdehyde. 4-Aminobutanoate + 2-Oxoglutarate <=> Succinate semialdehyde + L-Glutamate (R01648, EC 2.6.1.19). Catalysed by 4-aminobutyrate aminotransferase / (S)-3-amino-2-methylpropionate transaminase: abat (114570139).
(3) Succinate semialdehyde => Succinate. Succinate semialdehyde + NAD+ + H2O <=> Succinate + NADH + H+ (R00713, EC 1.2.1.24). Catalysed by succinate-semialdehyde dehydrogenase: aldh5a1 (114557009).

Reaction sequence 2 (genes listed for only part of it):
(1) Acetyl-CoA <=> Acetoacetyl-CoA. 2 Acetyl-CoA <=> CoA + Acetoacetyl-CoA (R00238, EC 2.3.1.9). Catalysed by acetyl-CoA C-acetyltransferase: acat1 (114566734), acat2 (114573186).
(2) Acetoacetyl-CoA + Acetyl-CoA => (S)-3-Hydroxy-3-methylglutaryl-CoA. (S)-3-Hydroxy-3-methylglutaryl-CoA + CoA <=> Acetyl-CoA + H2O + Acetoacetyl-CoA (R01978, EC 2.3.3.10). Catalysed by hydroxymethylglutaryl-CoA synthase: hmgcs1 (114570485).
(3) (S)-3-Hydroxy-3-methylglutaryl-CoA => Acetoacetate + Acetyl-CoA. (S)-3-Hydroxy-3-methylglutaryl-CoA <=> Acetyl-CoA + Acetoacetate (R01360, EC 4.1.3.4). Catalysed by hydroxymethylglutaryl-CoA lyase: hmgcl (114547265), hmgcll1 (114572010).
(4) Acetoacetate <=> (R)-3-Hydroxybutanoate. (R)-3-Hydroxybutanoate + NAD+ <=> Acetoacetate + NADH + H+ (R01361, EC 1.1.1.30). Catalysed by 3-hydroxybutyrate dehydrogenase: bdh1 (114549448).
(5) From the product of step 3: Acetoacetate => Acetone. Reaction R01366. No gene is listed for this step.

Further reactions:
  Acetoacetate <=> Acetoacetyl-CoA. Succinyl-CoA + Acetoacetate <=> Succinate + Acetoacetyl-CoA (R00410, EC 2.8.3.5). Catalysed by 3-oxoacid CoA-transferase: oxct1a (114556150).
  Acetoacetate => Acetoacetyl-CoA. ATP + Acetoacetate + CoA <=> AMP + Diphosphate + Acetoacetyl-CoA (R01357, EC 6.2.1.16). Catalysed by acetoacetyl-CoA synthetase: aacs (114555548).
  Butanoyl-CoA => Crotonoyl-CoA. Butanoyl-CoA + FAD <=> FADH2 + Crotonoyl-CoA (R01175, EC 1.3.8.1). Catalysed by butyryl-CoA dehydrogenase: acads (114571040).
  Crotonoyl-CoA <=> (S)-3-Hydroxybutanoyl-CoA. (S)-3-Hydroxybutanoyl-CoA <=> Crotonoyl-CoA + H2O (R03026, EC 4.2.1.17). Catalysed by enoyl-CoA hydratase: echs1 (114572132); enoyl-CoA hydratase / 3-hydroxyacyl-CoA dehydrogenase / 3,2-trans-enoyl-CoA isomerase: ehhadh (114563758); enoyl-CoA hydratase / long-chain 3-hydroxyacyl-CoA dehydrogenase: hadhab (114547202), hadhaa (114573387).
  (S)-3-Hydroxybutanoyl-CoA <=> Acetoacetyl-CoA. (S)-3-Hydroxybutanoyl-CoA + NAD+ <=> Acetoacetyl-CoA + NADH + H+ (R01975, EC 1.1.1.35). Catalysed by 3-hydroxyacyl-CoA dehydrogenase: hadh (114568568); enoyl-CoA hydratase / 3-hydroxyacyl-CoA dehydrogenase / 3,2-trans-enoyl-CoA isomerase: ehhadh.
  2-Oxoglutarate => 2-Hydroxyglutarate. 2-Hydroxyglutarate + FAD <=> 2-Oxoglutarate + FADH2 (R03534, EC 1.1.99.2). Catalysed by 2-hydroxyglutarate dehydrogenase: l2hgdh (114546504).

Compounds on the reference map, across all species:
Pyruvate; Acetyl-CoA; L-Glutamate; 2-Oxoglutarate; Succinate; Succinyl-CoA; Fumarate; Methanol; Butanoyl-CoA; Acetoacetate; Acetone; Succinate semialdehyde; Butanoic acid; Acetoacetyl-CoA; 4-Aminobutanoate; (S)-3-Hydroxy-3-methylglutaryl-CoA; (R)-Malate; Diacetyl; (R)-Acetoin; Crotonoyl-CoA; 4-Hydroxybutanoic acid; (R)-3-Hydroxybutanoate; (S)-3-Hydroxybutanoyl-CoA; Maleic acid; Butanal; (S)-Acetoin; Propan-2-ol; Vinylacetyl-CoA; Glutaconyl-1-CoA; Butanoylphosphate; 2-Hydroxyglutarate; (R,R)-Butane-2,3-diol; (S,S)-Butane-2,3-diol; 2-Hydroxyglutaryl-CoA; (R)-3-Hydroxybutanoyl-CoA; (R)-3-((R)-3-Hydroxybutanoyloxy)butanoate; (S)-2-Acetolactate; 1-Butanol; Poly-beta-hydroxybutyrate; 3-Butynoate; 3-Butyn-1-al; 3-Butyn-1-ol; 4-Hydroxybutyryl-CoA; Methyl acetate; meso-2,3-Butanediol; Propane; Butane

Name of this pathway: Butanoate metabolism - Perca flavescens (yellow perch)
KEGG pathway pflv00650
Class: Metabolism > Carbohydrate metabolism

Modules complete in this genome:
  GABA (gamma-Aminobutyrate) shunt (M00027)

Related pathways:
  Glycolysis / Gluconeogenesis; Citrate cycle (TCA cycle); Alanine, aspartate and glutamate metabolism; Arginine and proline metabolism; Pyruvate metabolism; Vitamin B6 metabolism
